3-deoxy-D-manno-octulosonate biosynthesis in Tenacibaculum jejuense

Class: Carbohydrate biosynthesis. Proteins placed by automatic annotation (unreviewed entries).

Sub-pathway: 3-deoxy-D-manno-octulosonate from D-ribulose 5-phosphate
Step 2 of 3: 3-deoxy-8-phosphooctulonate synthase (EC 2.5.1.55). Genes: kdsA (TJEJU_3057, A0A238UCD4)
  D-arabinose 5-phosphate + phosphoenolpyruvate + H2O = 3-deoxy-alpha-D-manno-2-octulosonate-8-phosphate + phosphate [RHEA:14053]
